A KEGG organism pathway
Organism: Nisaea acidiphila (Prokaryotes > Bacteria > Alphaproteobacteria > Nisaea)
Derived from the reference map by orthology, which does not show that the pathway is active here.

Reaction sequence 1 (genes listed for only part of it)
1) GTP => 2,5-Diamino-6-(5-phospho-D-ribosylamino)pyrimidin-4(3H)-one. GTP + 4 H2O <=> Formate + 2,5-Diamino-6-(5-phospho-D-ribosylamino)pyrimidin-4(3H)-one + 2 Orthophosphate (R00425, EC 3.5.4.25). Catalysed by GTP cyclohydrolase II: ribA (NUH88_11050); 3,4-dihydroxy 2-butanone 4-phosphate synthase / GTP cyclohydrolase II: ribB (NUH88_00715).
2) 2,5-Diamino-6-(5-phospho-D-ribosylamino)pyrimidin-4(3H)-one => 5-Amino-6-(5'-phosphoribosylamino)uracil. 2,5-Diamino-6-(5-phospho-D-ribosylamino)pyrimidin-4(3H)-one + H2O <=> 5-Amino-6-(5'-phosphoribosylamino)uracil + Ammonia (R03459, EC 3.5.4.26). Catalysed by diaminohydroxyphosphoribosylaminopyrimidine deaminase / 5-amino-6-(5-phosphoribosylamino)uracil reductase: ribD (NUH88_00725).
3) 5-Amino-6-(5'-phosphoribosylamino)uracil => 5-Amino-6-(5'-phospho-D-ribitylamino)uracil. 5-Amino-6-(5'-phospho-D-ribitylamino)uracil + NADP+ <=> 5-Amino-6-(5'-phosphoribosylamino)uracil + NADPH + H+ (R03458, EC 1.1.1.193). Catalysed by diaminohydroxyphosphoribosylaminopyrimidine deaminase / 5-amino-6-(5-phosphoribosylamino)uracil reductase: ribD.
4) 5-Amino-6-(5'-phospho-D-ribitylamino)uracil => 5-Amino-6-(1-D-ribitylamino)uracil. Reaction R07280. No gene is listed for this step.
5) New starting compound: D-Ribulose 5-phosphate => L-3,4-Dihydroxybutan-2-one 4-phosphate. D-Ribulose 5-phosphate <=> L-3,4-Dihydroxybutan-2-one 4-phosphate + Formate (R07281, EC 4.1.99.12). Catalysed by 3,4-dihydroxy 2-butanone 4-phosphate synthase / GTP cyclohydrolase II: ribB.
6) 5-Amino-6-(1-D-ribitylamino)uracil + L-3,4-Dihydroxybutan-2-one 4-phosphate => 6,7-Dimethyl-8-(D-ribityl)lumazine. 5-Amino-6-(1-D-ribitylamino)uracil + L-3,4-Dihydroxybutan-2-one 4-phosphate <=> 6,7-Dimethyl-8-(D-ribityl)lumazine + 2 H2O + Orthophosphate (R04457, EC 2.5.1.78). Catalysed by 6,7-dimethyl-8-ribityllumazine synthase: NUH88_00710, NUH88_05085.
7) 6,7-Dimethyl-8-(D-ribityl)lumazine => Riboflavin. 2 6,7-Dimethyl-8-(D-ribityl)lumazine <=> Riboflavin + 5-Amino-6-(1-D-ribitylamino)uracil (R00066, EC 2.5.1.9). Catalysed by riboflavin synthase: NUH88_00720.
8) Riboflavin => FMN. ATP + Riboflavin <=> ADP + FMN (R00549, EC 2.7.1.26). Catalysed by riboflavin kinase / FMN adenylyltransferase: NUH88_09390.
9) FMN => FAD. ATP + FMN <=> Diphosphate + FAD (R00161, EC 2.7.7.2). Catalysed by riboflavin kinase / FMN adenylyltransferase: NUH88_09390.

Further reactions
Reduced FMN => Dimethylbenzimidazole. Reduced FMN + Oxygen <=> Dimethylbenzimidazole + D-Erythrose 4-phosphate + H2O (R09083, EC 1.13.11.79). Catalysed by 5,6-dimethylbenzimidazole synthase: bluB (NUH88_03590).
Dimethylallyl phosphate + Reduced FMN => Prenylated FMNH2. Dimethylallyl phosphate + Reduced FMN <=> Prenylated FMNH2 + Orthophosphate (R11225, EC 2.5.1.129). Catalysed by flavin prenyltransferase: NUH88_15265.

The pathway described above: Riboflavin metabolism - Nisaea acidiphila
KEGG pathway naci00740
Class: Metabolism > Metabolism of cofactors and vitamins
